Pathway: DNA replication - Actinidia eriantha (wild kiwifruit)
KEGG pathway aew03030
Organism: Actinidia eriantha (wild kiwifruit) (Eukaryotes > Plants > Eudicots > Actinidiaceae)
Genes are placed on KEGG's reference pathway by orthology. The organism may not use every step.
Class: Genetic Information Processing > Replication and repair

## Genes
  MCM5 (130790604): DNA replication licensing factor MCM5 [K02209; EC 5.6.2.3]
  130792022: LOW QUALITY PROTEIN: DNA replication licensing factor MCM7-like [K02210; EC 5.6.2.3]
  MCM4 (130781056): DNA replication licensing factor MCM4 [K02212; EC 5.6.2.3]
  ICU2 (130777413): DNA polymerase alpha catalytic subunit [K02320; EC 2.7.7.7]
  POLA2 (130779283): DNA polymerase alpha subunit B [K02321]
  130766972: DNA polymerase epsilon catalytic subunit A-like [K02324; EC 2.7.7.7]
  DPB2 (130792490): DNA polymerase epsilon subunit B [K02325; EC 2.7.7.7]
  NF-YB11 (130770059): DNA polymerase II subunit B4 isoform X1 [K02326; EC 2.7.7.7]
  130781590: DNA polymerase delta catalytic subunit-like [K02327; EC 2.7.7.7]
  POLD2 (130790602): DNA polymerase delta small subunit isoform X1 [K02328]
  130754304: DNA polymerase I A, chloroplastic/mitochondrial-like [K02335; EC 2.7.7.7]
  130790105: LOW QUALITY PROTEIN: DNA polymerase I A, chloroplastic/mitochondrial-like [K02335; EC 2.7.7.7]
  MCM2 (130771909): DNA replication licensing factor MCM2 [K02540; EC 5.6.2.3]
  MCM3 (130778946): DNA replication licensing factor MCM3 homolog 2 [K02541; EC 5.6.2.3]
  MCM6 (130793018): DNA replication licensing factor MCM6 isoform X1 [K02542; EC 5.6.2.3]
  POLA3 (130766335): uncharacterized protein LOC130766335 [K02684; EC 2.7.7.102]
  EMB2813 (130781832): DNA primase large subunit [K02685]
  130796497: single-stranded DNA-binding protein, mitochondrial [K03111]
  130751763: uncharacterized protein LOC130751763 [K03504]
  130760563: uncharacterized protein LOC130760563 [K03505]
  130789860: LOW QUALITY PROTEIN: uncharacterized protein LOC130789860 [K03505]
  130785282: flap endonuclease 1 isoform X1 [K04799; EC 3.1.-.-]
  130762016: proliferating cell nuclear antigen-like [K04802]
  130763391: proliferating cell nuclear antigen-like [K04802]
  130782123: uncharacterized protein LOC130782123 [K04802]
  130782124: uncharacterized protein LOC130782124 [K04802]
  130782940: uncharacterized protein LOC130782940 [K04802]
  130783241: uncharacterized protein LOC130783241 [K04802]
  130792322: proliferating cell nuclear antigen [K04802]
  130794713: proliferating cell nuclear antigen-like [K04802]
  130794880: uncharacterized protein LOC130794880 [K04802]
  130757579: replication protein A 70 kDa DNA-binding subunit A-like [K07466]
  130766232: LOW QUALITY PROTEIN: replication protein A 70 kDa DNA-binding subunit A-like [K07466]
  130766773: replication protein A 70 kDa DNA-binding subunit B-like [K07466]
  RPA1A (130789989): replication protein A 70 kDa DNA-binding subunit A [K07466]
  130796078: replication protein A 70 kDa DNA-binding subunit B-like [K07466]
  130752758: replication protein A 32 kDa subunit A-like [K10739]
  130766763: replication protein A 32 kDa subunit A-like [K10739]
  130780974: replication protein A 32 kDa subunit B-like isoform X1 [K10739]
  130785089: replication protein A 32 kDa subunit A-like isoform X1 [K10739]
  130774686: replication protein A 14 kDa subunit B-like [K10740]
  130788909: replication protein A 14 kDa subunit B-like [K10740]
  130795247: replication protein A 14 kDa subunit B isoform X1 [K10740]
  EMB2411 (130793263): DNA replication ATP-dependent helicase/nuclease JHS1-like [K10742; EC 5.6.2.3, 3.1.-.-]
  130793308: DNA replication ATP-dependent helicase/nuclease JHS1-like [K10742; EC 5.6.2.3, 3.1.-.-]
  130752662: LOW QUALITY PROTEIN: ribonuclease H2 subunit A [K10743; EC 3.1.26.4]
  130786767: ribonuclease H2 subunit B [K10744]
  130792576: ribonuclease H2 subunit C [K10745]
  130770396: DNA ligase 1-like [K10747; EC 6.5.1.1, 6.5.1.6, 6.5.1.7]
  130750175: replication factor C subunit 1-like isoform X1 [K10754]
  130767737: replication factor C subunit 1-like [K10754]
  EMB1968 (130758243): replication factor C subunit 2 [K10755]
  130793244: replication factor C subunit 2 [K10755]
  130768326: uncharacterized protein LOC130768326 [K10756]
  130777482: uncharacterized protein LOC130777482 isoform X1 [K10756]
  130782494: uncharacterized protein LOC130782494 [K10756]
  RFC3 (130787830): replication factor C subunit 5 [K10756]
  EMB2775 (130789416): replication factor C subunit 3 [K10756]
  130794497: uncharacterized protein LOC130794497 [K10756]
